Pathway: Oxidative phosphorylation - Desulfurococcus mucosus
KEGG pathway dmu00190
Organism: Desulfurococcus mucosus (Prokaryotes > Archaea > Thermoproteota > Desulfurococcus)
Derived from the reference map by orthology, which does not show that the pathway is active here.
Only part of this genome's gene assignments is listed here.
Class: Metabolism > Energy metabolism

[Reactions]
  Ubiquinone + NADH + H+ => Ubiquinol + NAD+. Ubiquinone + NADH + H+ + 4 H+ <=> Ubiquinol + NAD+ + 4 H+ (R11945, EC 7.1.1.2). Catalysed by NADH-quinone oxidoreductase subunit D: Desmu_1004; NADH-quinone oxidoreductase subunit H: Desmu_0806; NADH-quinone oxidoreductase subunit I: Desmu_0815.

[Other genes on the map]
  Desmu_1052: Inorganic diphosphatase [K01507; EC 3.6.1.1]
  Desmu_0157: ATPase, P-type (transporting), HAD superfamily, subfamily IC [K01535; EC 7.1.2.1]
  Desmu_0087: hypothetical protein [K02107]
  Desmu_0081: H+transporting two-sector ATPase alpha/beta subunit central region [K02117; EC 7.1.2.2, 7.2.2.1]
  Desmu_0089: V-type ATPase, D subunit [K02120]
  Desmu_0084: H+transporting two-sector ATPase E subunit [K02121]
  Desmu_0085: V-type ATPase, subunit K [K02124]
